A KEGG organism pathway
Organism: Myotis brandtii (Brandt's bat) (Eukaryotes > Animals > Mammals > Chiroptera)
Genes are placed on KEGG's reference pathway by orthology. The organism may not use every step.

## Genes
NEU1 (102255652): neuraminidase 1 [K01186; EC 3.2.1.18]
MAN2C1 (102255765): mannosidase alpha class 2C member 1 [K01191; EC 3.2.1.24]
MANBA (102254952): mannosidase beta [K01192; EC 3.2.1.25]
GBA1 (102252198): glucosylceramidase beta [K01201; EC 3.2.1.45]
FUCA1 (102254128): fucosidase, alpha-L- 1, tissue [K01206; EC 3.2.1.51]
FUCA2 (102261033): fucosidase, alpha-L- 2, plasma [K01206; EC 3.2.1.51]
ENGASE (102251109): endo-beta-N-acetylglucosaminidase [K01227; EC 3.2.1.96]
AGA (102253028): aspartylglucosaminidase [K01444; EC 3.5.1.26]
GLB1 (102241480): galactosidase beta 1 [K12309; EC 3.2.1.23]
MAN2B1 (102255151): mannosidase alpha class 2B member 1 [K12311; EC 3.2.1.24]
MAN2B2 (102243253): mannosidase alpha class 2B member 2 [K12312; EC 3.2.1.24]
NEU3 (102239823): neuraminidase 3 [K12357; EC 3.2.1.18]
NEU2 (102241112): neuraminidase 2 [K12357; EC 3.2.1.18]
NEU4 (102261226): neuraminidase 4 [K12357; EC 3.2.1.18]
HEXB (102247981): hexosaminidase subunit beta [K12373; EC 3.2.1.52]
HEXA (102261445): hexosaminidase subunit alpha [K12373; EC 3.2.1.52]
HEXD (102252760): hexosaminidase D [K14459; EC 3.2.1.52]
GBA2 (102240711): glucosylceramidase beta 2 [K17108; EC 3.2.1.45]

This pathway is Other glycan degradation - Myotis brandtii (Brandt's bat).
KEGG pathway myb00511
Class: Metabolism > Glycan biosynthesis and metabolism
